Nitrogen metabolism in Jeotgalibacillus soli Cunha et al 2012 P9
Subsystem of EMBL GEMs Jeotgalibacillus soli Cunha et al 2012 P9, a genome-scale metabolic model of Jeotgalibacillus soli Cunha et al 2012 P9. It holds 6 reactions and 3 genes.
The model file names no subsystems; reactions are grouped by the subsystem or pathway that their identifiers have in BiGG, VMH, KEGG or MetaCyc, so a group may be only a fragment of its pathway.

1. Allantoinase, EC 3.5.2.5
   Allantoin + H2O -> Allantoate + H+  (cytosol)
   Genes: WP_052474453.1

2. Nitrate reductase (Menaquinol-8) (periplasm), EC 1.7.99.4
   Menaquinol 8 [cytosol] + Nitrate [periplasm] -> Menaquinone 8 [cytosol] + H2O [periplasm] + Nitrite [periplasm]

3. Nitrite Reductase (Ubiquinole-8, periplasm)
   3 Ubiquinol-8 [cytosol] + 2 H+ [periplasm] + Nitrite [periplasm] -> 3 Ubiquinone-8 [cytosol] + 2 H2O [periplasm] + Ammonium [periplasm]

4. Nitrite Reductase (Menaquinole-8, periplasm)
   3 Menaquinol 8 [cytosol] + 2 H+ [periplasm] + Nitrite [periplasm] -> 3 Menaquinone 8 [cytosol] + 2 H2O [periplasm] + Ammonium [periplasm]

5. Ferredoxin-Nitrite Reductase, EC 1.7.7.1
   8 H+ + Nitrite + 6 Reduced ferredoxin -> 2 H2O + Ammonium + 6 Oxidized ferredoxin  (cytosol)
   Genes: WP_041086900.1

6. Ureidoglycolate hydrolase, EC 3.5.3.19
   2 H+ + H2O + (-)-Ureidoglycolate -> CO2 + Glyoxylate + 2 Ammonium  (cytosol)
   Genes: WP_041085701.1